Calvin cycle in Variibacter gotjawalensis

Class: Carbohydrate biosynthesis. Proteins placed by automatic annotation (unreviewed entries).

Member: fructose-bisphosphate aldolase (EC 4.1.2.13). Genes: fda (GJW-30_1_02586, A0A0S3PVX7)
  beta-D-fructose 1,6-bisphosphate = D-glyceraldehyde 3-phosphate + dihydroxyacetone phosphate [RHEA:14729]
